Organism: Fodinibius roseus. Proteins placed by automatic annotation (unreviewed entries).

Member: D-alanine--D-alanine ligase (EC 6.3.2.4). Genes: ddl (SAMN05443144_103111, A0A1M4W3T7)
  2 D-alanine + ATP = D-alanyl-D-alanine + ADP + phosphate + H(+) [RHEA:11224]
Member: UDP-N-acetylmuramate dehydrogenase (EC 1.3.1.98). Genes: murB (SAMN05443144_111101, A0A1M5DFX1)
  UDP-N-acetyl-alpha-D-muramate + NADP(+) = UDP-N-acetyl-3-O-(1-carboxyvinyl)-alpha-D-glucosamine + NADPH + H(+) [RHEA:12248]
Member: glutamate racemase (EC 5.1.1.3). Genes: murI (SAMN05443144_1057, A0A1M4Y9N0)
  L-glutamate = D-glutamate [RHEA:12813]
Member: UDP-N-acetylmuramoyl-L-alanine--D-glutamate ligase (EC 6.3.2.9). Genes: murD (SAMN05443144_10250, A0A1M4UJF2)
  UDP-N-acetyl-alpha-D-muramoyl-L-alanine + D-glutamate + ATP = UDP-N-acetyl-alpha-D-muramoyl-L-alanyl-D-glutamate + ADP + phosphate + H(+) [RHEA:16429]
Member: UDP-N-acetylglucosamine 1-carboxyvinyltransferase (EC 2.5.1.7). Genes: murA (SAMN05443144_11166, A0A1M5DC45)
  phosphoenolpyruvate + UDP-N-acetyl-alpha-D-glucosamine = UDP-N-acetyl-3-O-(1-carboxyvinyl)-alpha-D-glucosamine + phosphate [RHEA:18681]
Member: UDP-N-acetylmuramate--L-alanine ligase (EC 6.3.2.8). Genes: murC (SAMN05443144_10247, A0A1M4UJ47)
  UDP-N-acetyl-alpha-D-muramate + L-alanine + ATP = UDP-N-acetyl-alpha-D-muramoyl-L-alanine + ADP + phosphate + H(+) [RHEA:23372]
Member: UDP-N-acetylmuramoyl-L-alanyl-D-glutamate--2,6-diaminopimelate ligase (EC 6.3.2.13). Genes: murE (SAMN05443144_10252, A0A1M4UJ60)
  UDP-N-acetyl-alpha-D-muramoyl-L-alanyl-D-glutamate + meso-2,6-diaminopimelate + ATP = UDP-N-acetyl-alpha-D-muramoyl-L-alanyl-gamma-D-glutamyl-meso-2,6-diaminopimelate + ADP + phosphate + H(+) [RHEA:23676]
Member: peptidoglycan glycosyltransferase (EC 2.4.99.28). Genes: mtgA (SAMN05443144_12357, A0A1M5II35)
  [GlcNAc-(1->4)-Mur2Ac(oyl-L-Ala-gamma-D-Glu-L-Lys-D-Ala-D-Ala)](n)-di-trans,octa-cis-undecaprenyl diphosphate + beta-D-GlcNAc-(1->4)-Mur2Ac(oyl-L-Ala-gamma-D-Glu-L-Lys-D-Ala-D-Ala)-di-trans,octa-cis-undecaprenyl diphosphate = [GlcNAc-(1->4)-Mur2Ac(oyl-L-Ala-gamma-D-Glu-L-Lys-D-Ala-D-Ala)](n+1)-di-trans,octa-cis-undecaprenyl diphosphate + di-trans,octa-cis-undecaprenyl diphosphate + H(+) [RHEA:23708]
Member: phospho-N-acetylmuramoyl-pentapeptide-transferase (EC 2.7.8.13). Genes: mraY (SAMN05443144_10251, A0A1M4UIY1)
  UDP-N-acetyl-alpha-D-muramoyl-L-alanyl-gamma-D-glutamyl-meso-2,6-diaminopimeloyl-D-alanyl-D-alanine + di-trans,octa-cis-undecaprenyl phosphate = di-trans,octa-cis-undecaprenyl diphospho-N-acetyl-alpha-D-muramoyl-L-alanyl-D-glutamyl-meso-2,6-diaminopimeloyl-D-alanyl-D-alanine + UMP [RHEA:28386]
Member: undecaprenyldiphospho-muramoylpentapeptide beta-N-acetylglucosaminyltransferase (EC 2.4.1.227). Genes: murG (SAMN05443144_10248, A0A1M4UIU1)
  di-trans,octa-cis-undecaprenyl diphospho-N-acetyl-alpha-D-muramoyl-L-alanyl-D-glutamyl-meso-2,6-diaminopimeloyl-D-alanyl-D-alanine + UDP-N-acetyl-alpha-D-glucosamine = di-trans,octa-cis-undecaprenyl diphospho-[N-acetyl-alpha-D-glucosaminyl-(1->4)]-N-acetyl-alpha-D-muramoyl-L-alanyl-D-glutamyl-meso-2,6-diaminopimeloyl-D-alanyl-D-alanine + UDP + H(+) [RHEA:31227]
Other members. Genes: SAMN05443144_10435 (A0A1M4X6C7)

Pathway: peptidoglycan biosynthesis (cell wall biogenesis) in Fodinibius roseus.
